Lipoprotein biosynthesis (signal peptide cleavage) in Cyanobium usitatum str. Tous

Class: Protein modification. Proteins placed by automatic annotation (unreviewed entries).

Other members. Genes: lspA (C7K55_02505, A0A2P7N0B1)
